One subsystem of EMBL GEMs Glycomyces tenuis DSM 44171, a genome-scale metabolic model of Glycomyces tenuis DSM 44171: 16 reactions and 12 genes.
The model file names no subsystems; reactions are grouped by the subsystem or pathway that their identifiers have in BiGG, VMH, KEGG or MetaCyc, so a group may be only a fragment of its pathway.

reaction | equation | compartment | EC | gene rule | PMID
Acetolactate synthase | H+ + 2 Pyruvate -> (S)-2-Acetolactate + CO2 | cytosol | 2.2.1.6 | WP_026931110.1 and WP_051325977.1 | -
Dihydroxy-acid dehydratase (2,3-dihydroxy-3-methylbutanoate) | (R)-2,3-Dihydroxy-3-methylbutanoate -> 3-Methyl-2-oxobutanoate + H2O | cytosol | 4.2.1.9 | WP_026931112.1 | -
2-isopropylmalate synthase | 3-Methyl-2-oxobutanoate + Acetyl-CoA + H2O -> 3-Carboxy-3-hydroxy-4-methylpentanoate + Coenzyme A + H+ | cytosol | 2.3.3.13 | WP_026932341.1 or WP_051325394.1 | -
2-isopropylmalate hydratase | 2-Isopropylmaleate + H2O <-> 3-Carboxy-3-hydroxy-4-methylpentanoate | cytosol | 4.2.1.33 | WP_026929470.1 and WP_081687239.1 | -
Valine dehydrogenase | H2O + Nicotinamide adenine dinucleotide + L-Valine <-> 3-Methyl-2-oxobutanoate + H+ + Nicotinamide adenine dinucleotide - reduced + Ammonium | cytosol | 1.4.1.23, 1.4.1.9 | WP_026931529.1 | -
Valine transaminase | 2-Oxoglutarate + L-Valine <-> 3-Methyl-2-oxobutanoate + L-Glutamate | cytosol | 2.6.1.6 | WP_035698647.1 | -
Isoleucine transaminase | 2-Oxoglutarate + L-Isoleucine <-> (S)-3-Methyl-2-oxopentanoate + L-Glutamate | cytosol | 2.6.1.42 | WP_035698647.1 | -
Leucine transaminase | 2-Oxoglutarate + L-Leucine <-> 4-Methyl-2-oxopentanoate + L-Glutamate | cytosol | 2.6.1.67 | WP_035698647.1 | -
L leucine dehydrogenase | H2O + L-Leucine + Nicotinamide adenine dinucleotide <-> 4-Methyl-2-oxopentanoate + H+ + Nicotinamide adenine dinucleotide - reduced + Ammonium | cytosol | 1.4.1.9 | WP_026931529.1 | -
3-isopropylmalate dehydrogenase | 3-Carboxy-2-hydroxy-4-methylpentanoate + Nicotinamide adenine dinucleotide -> 3-Carboxy-4-methyl-2-oxopentanoate + H+ + Nicotinamide adenine dinucleotide - reduced | cytosol | 1.1.1.85 | WP_026930594.1 | -
2-Oxo-4-methyl-3-carboxypentanoate decarboxylation | 3-Carboxy-4-methyl-2-oxopentanoate + H+ -> 4-Methyl-2-oxopentanoate + CO2 | cytosol | 1.1.1.85 | none (spontaneous) | -
3-isopropylmalate dehydratase | 3-Carboxy-2-hydroxy-4-methylpentanoate <-> 2-Isopropylmaleate + H2O | cytosol | 4.2.1.33 | WP_026929470.1 and WP_081687239.1 | -
L-threonine deaminase | L-Threonine -> 2-Oxobutanoate + Ammonium | cytosol | 4.3.1.19 | WP_026928949.1 | -
2-aceto-2-hydroxybutanoate synthase | 2-Oxobutanoate + H+ + Pyruvate -> (S)-2-Aceto-2-hydroxybutanoate + CO2 | cytosol | 2.2.1.6 | - | -
Ketol-acid reductoisomerase (2-Acetolactate) | (S)-2-Aceto-2-hydroxybutanoate + H+ + Nicotinamide adenine dinucleotide phosphate - reduced <-> (R)-2,3-Dihydroxy-3-methylpentanoate + Nicotinamide adenine dinucleotide phosphate | cytosol | 1.1.1.86 | WP_026931109.1 | -
Dihydroxy-acid dehydratase (2,3-dihydroxy-3-methylpentanoate) | (R)-2,3-Dihydroxy-3-methylpentanoate -> (S)-3-Methyl-2-oxopentanoate + H2O | cytosol | 4.2.1.9 | WP_026931112.1 | -

Genes: WP_026931110.1, WP_051325977.1, WP_026931112.1, WP_035698647.1, WP_026930594.1, WP_026929470.1, WP_081687239.1, WP_026932341.1, WP_051325394.1, WP_026931109.1, WP_026931529.1, WP_026928949.1

Subsystem: Valine, leucine, and isoleucine metabolism